Various types of N-glycan biosynthesis - Electrophorus electricus (electric eel)
KEGG pathway eee00513
Organism: Electrophorus electricus (electric eel) (Eukaryotes > Animals > Fishes > Gymnotiformes)
Derived from the reference map by orthology, which does not show that the pathway is active here.
Class: Metabolism > Glycan biosynthesis and metabolism

[Reactions]
  (Glc)3 (GlcNAc)2 (Man)9 (PP-Dol)1 + Protein asparagine => Dolichyl diphosphate + (Glc)3 (GlcNAc)2 (Man)9 (Asn)1. Protein asparagine + G00008 <=> Dolichyl diphosphate + G00009 (R05976, EC 2.4.99.18). Catalysed by dolichyl-diphosphooligosaccharide---protein glycosyltransferase subunit 4: ost4 (113575798); dolichyl-diphosphooligosaccharide---protein glycosyltransferase: 113568279, stt3a (113580714), stt3b (113583121), 113590717; dolichyl-diphosphooligosaccharide---protein glycosyltransferase subunit 1 (ribophorin I): rpn1 (113583906); dolichyl-diphosphooligosaccharide---protein glycosyltransferase subunit 2 (ribophorin II): rpn2 (113572393); dolichyl-diphosphooligosaccharide---protein glycosyltransferase subunit DAD1/OST2: 113582350, dad1 (113591467); dolichyl-diphosphooligosaccharide---protein glycosyltransferase subunit DDOST/WBP1: ddost (113580144); dolichyl-diphosphooligosaccharide---protein glycosyltransferase subunit MAGT1/TUSC3: magt1 (113589395), tusc3 (113591177); oligosaccharyltransferase complex subunit OSTC: ostc (113577315); transmembrane protein 258: tmem258 (113571405); dolichyl-diphosphooligosaccharide--protein glycosyltransferase subunit KCP2: krtcap2 (113591715).
  (GlcNAc)2 (Man)9 (Asn)1 => (GlcNAc)2 (Man)8 (Asn)1. H2O + G00011 <=> D-Mannose + G10694 (R06722, EC 3.2.1.209). Catalysed by endoplasmic reticulum Man9GlcNAc2 1,2-alpha-mannosidase: man1b1a (113573453), man1b1b (113577930).
  (GlcNAc)2 (Man)8 (Asn)1 => (GlcNAc)2 (Man)5 (Asn)1. G10694 + 3 H2O <=> G00012 + 3 D-Mannose (R12479, EC 3.2.1.113). Catalysed by mannosyl-oligosaccharide alpha-1,2-mannosidase: man1a1 (113572236), 113580013, man1a2 (113587749).
  (GlcNAc)2 (Man)5 (Asn)1 => (GlcNAc)3 (Man)5 (Asn)1. UDP-N-acetyl-D-glucosamine + G00012 <=> UDP + G00013 (R05983, EC 2.4.1.101). Catalysed by alpha-1,3-mannosyl-glycoprotein beta-1,2-N-acetylglucosaminyltransferase: mgat1a (113586397), mgat1b (113590323).
  (GlcNAc)3 (Man)5 (Asn)1 => (GlcNAc)3 (Man)3 (Asn)1. G00013 + 2 H2O <=> G00014 + 2 alpha-D-Mannose (R05984, EC 3.2.1.114). Catalysed by alpha-mannosidase II: man2a1 (113572463), man2a2 (113588518).
  (GlcNAc)3 (Man)3 (Asn)1 => (GlcNAc)4 (Man)3 (Asn)1. UDP-N-acetyl-D-glucosamine + G00014 <=> UDP + G00015 (R05985, EC 2.4.1.143). Catalysed by alpha-1,6-mannosyl-glycoprotein beta-1,2-N-acetylglucosaminyltransferase: mgat2 (113569808), si:ch73-91k6.2 (113571121).
  (GlcNAc)4 (Man)3 (Asn)1 => Core fucose. GDP-L-fucose + G00015 <=> GDP + Core fucose (R05988, EC 2.4.1.68). Catalysed by glycoprotein 6-alpha-L-fucosyltransferase: fut8a (113579874), fut8b (113581219).
  Core fucose => (Gal)2 (GlcNAc)4 (LFuc)1 (Man)3 (Asn)1. 2 UDP-D-galactose + Core fucose <=> 2 UDP + G00017 (R05989, EC 2.4.1.38). Catalysed by beta-1,4-galactosyltransferase 1: 113583532, 113583542, b4galt1l (113587936); beta-1,4-galactosyltransferase 2: b4galt2 (113584665); beta-1,4-galactosyltransferase 3: b4galt3 (113570039), si:dkey-199f5.8 (113574431).
  (GlcNAc)3 (Man)3 (Asn)1 => (GlcNAc)3 (LFuc)1 (Man)3 (Asn)1. GDP-L-fucose + G00014 <=> GDP + G10770 (R09319, EC 2.4.1.68). Catalysed by glycoprotein 6-alpha-L-fucosyltransferase: fut8a, fut8b.
  (Gal)1 (GlcNAc)3 (LFuc)1 (Man)3 (Asn)1 => (Gal)1 (GlcNAc)2 (LFuc)1 (Man)3 (Asn)1. G13057 + H2O <=> N-Acetyl-D-glucosamine + G13058 (R09323, EC 3.2.1.52). Catalysed by hexosaminidase: zgc:113333 (113573225), hexd (113579416).
  UDP-N-acetyl-D-glucosamine + N-Acetyl-D-glucosaminyldiphosphodolichol <=> UDP + N,N'-Chitobiosyldiphosphodolichol (R05970, EC 2.4.1.141). Catalysed by beta-1,4-N-acetylglucosaminyltransferase: zgc:92907 (113579245), alg13 (113590398); beta-1,4-N-acetylglucosaminyltransferase: alg14 (113580884).
  GDP-D-mannose + N,N'-Chitobiosyldiphosphodolichol <=> GDP + G00003 (R05972, EC 2.4.1.142). Catalysed by beta-1,4-mannosyltransferase: alg1 (113572876).
  GDP-D-mannose + G00003 <=> GDP + G00004 (R05973, EC 2.4.1.132). Catalysed by alpha-1,3/alpha-1,6-mannosyltransferase: alg2 (113590840).
  UDP-N-acetyl-D-glucosamine + G00015 <=> UDP + G00020 (R05987, EC 2.4.1.145). Catalysed by alpha-1,3-mannosylglycoprotein beta-1,4-N-acetylglucosaminyltransferase A/B: zgc:154054 (113581494), mgat4b (113584816), mgat4a (113591090).
  G00005 + GDP-D-mannose <=> G10526 + GDP (R06127, EC 2.4.1.131). Catalysed by alpha-1,2-mannosyltransferase: alg11 (113585042).
  G10526 + GDP-D-mannose <=> G00006 + GDP (R06128, EC 2.4.1.131). Catalysed by alpha-1,2-mannosyltransferase: alg11.
  GDP-D-mannose + G00004 <=> GDP + G00005 (R06238, EC 2.4.1.257). Catalysed by alpha-1,3/alpha-1,6-mannosyltransferase: alg2.
  Dolichyl phosphate D-mannose + G00006 <=> Dolichyl phosphate + G10595 (R06258, EC 2.4.1.258). Catalysed by alpha-1,3-mannosyltransferase: alg3 (113568455).
  Dolichyl phosphate D-mannose + G10596 <=> Dolichyl phosphate + G10597 (R06260, EC 2.4.1.260). Catalysed by alpha-1,6-mannosyltransferase: alg12 (113573577).
  Dolichyl phosphate D-mannose + G10597 <=> Dolichyl phosphate + G00007 (R06261, EC 2.4.1.261). Catalysed by alpha-1,2-mannosyltransferase: alg9 (113591364).

[Interactions and regulation (reference wiring, genes placed by orthology)]
  man1b1a/man1b1b is linked to man1a1/man1a2/113580013 [MAN1A_C] (relation type not given).
  man1a1/man1a2/113580013 [MAN1A_C] is linked to mgat1a/mgat1b (relation type not given).
  mgat1a/mgat1b is linked to man2a1/man2a2 (relation type not given).
  man2a1/man2a2 is linked to mgat2/si:ch73-91k6.2 (relation type not given).

[Other genes on the map]
  st3gal3a (113586631): CMP-N-acetylneuraminate-beta-1,4-galactoside alpha-2,3-sialyltransferase-like [K00781; EC 2.4.3.6]
  st3gal3b (113591701): CMP-N-acetylneuraminate-beta-1,4-galactoside alpha-2,3-sialyltransferase isoform X1 [K00781; EC 2.4.3.6]
  b4galnt3b (113570817): beta-1,4-N-acetylgalactosaminyltransferase 3-like isoform X1 [K09656; EC 2.4.1.244]
  b4galnt4b (113579684): N-acetyl-beta-glucosaminyl-glycoprotein 4-beta-N-acetylgalactosaminyltransferase 1-like [K09657; EC 2.4.1.244]
  b4galnt4a (113581322): N-acetyl-beta-glucosaminyl-glycoprotein 4-beta-N-acetylgalactosaminyltransferase 1 isoform X1 [K09657; EC 2.4.1.244]
  113579734: carbohydrate 4-sulfotransferase 8 [K09672; EC 2.8.2.-]
  chst8 (113584297): carbohydrate 4-sulfotransferase 8 [K09672; EC 2.8.2.-]
  hexa (113573104): beta-hexosaminidase subunit alpha-like [K12373; EC 3.2.1.52]
  hexb (113573725): beta-hexosaminidase subunit beta isoform X1 [K12373; EC 3.2.1.52]
  zgc:101663 (113587801): alpha-1,3-mannosyl-glycoprotein 4-beta-N-acetylglucosaminyltransferase C-like isoform X1 [K13748; EC 2.4.1.201, 2.4.1.145]
  mgat4c (113592123): alpha-1,3-mannosyl-glycoprotein 4-beta-N-acetylglucosaminyltransferase C [K13748; EC 2.4.1.201, 2.4.1.145]

[Modules complete in this genome]
  N-glycosylation by oligosaccharyltransferase (M00072)
